iMM1865 (Mouse-GEM): Fatty acid oxidation (part 3 of 5)
Organism: Mus musculus
961 reactions and 84 genes.

- FAD + Octadecenoyl Coenzyme A (N-C18:1 Coenzyme A) → FADH2 + Trans,Cis-Octadeca-2,9-Dienoyl Coenzyme A in the mitochondrion. Long-Chain-Acyl Coenzyme A Dehydrogenase, encoded by Acadl.
- H2O + Trans,Cis-Octadeca-2,9-Dienoyl Coenzyme A → (S)-3-Hydroxyoleyleoyl Coenzyme A in the mitochondrion. Long-Chain-Acyl Coenzyme A Dehydrogenase, encoded by Hadha and Ehhadh and Echs1.
- NAD+ + (S)-3-Hydroxyoleyleoyl Coenzyme A → H+ + NADH + 3-Oxooleoyl Coenzyme A in the mitochondrion. Long-Chain-Acyl Coenzyme A Dehydrogenase, encoded by (Hsd17b10 and Ehhadh and Hsd17b4) or (Hadh and Ehhadh and Hsd17b4).
- CoA + 3-Oxooleoyl Coenzyme A → Acetyl Coenzyme A + Palmitoleyl Coenzyme A in the mitochondrion. Long-Chain-Acyl Coenzyme A Dehydrogenase, encoded by (Acaa2 and Hadhb) or (Hadhb and Acaa1b).
- CoA + 3-Oxooleoyl Coenzyme A → Acetyl Coenzyme A + 7Z-Hexadecenoyl Coenzyme A in the mitochondrion. Acetyl Coenzyme A C-Acyltransferase, encoded by Hadha or Hadhb or Acaa2.
- FAD + 7Z-Hexadecenoyl Coenzyme A → FADH2 + Trans,Cis-Hexadeca-2,7-Dienoyl Coenzyme A in the mitochondrion. Medium-Chain Acyl Coenzyme A Dehydrogenase, encoded by Acadvl or Acadl or Acadm or Acad9.
- H2O + Trans,Cis-Hexadeca-2,7-Dienoyl Coenzyme A → (S)-3-Hydroxy-7-Hexadecenoyl Coenzyme A in the mitochondrion. Enoyl Coenzyme A Hydratase, encoded by Hadha or Echs1.
- NAD+ + (S)-3-Hydroxy-7-Hexadecenoyl Coenzyme A → H+ + NADH + 3-Oxo-7-Hexadecenoyl Coenzyme A in the mitochondrion. 3-Hydroxyacyl Coenzyme A Dehydrogenase, encoded by Hsd17b10 or Hadha or Hadh.
- CoA + 3-Oxo-7-Hexadecenoyl Coenzyme A → Acetyl Coenzyme A + 5Z-Tetradecenoyl Coenzyme A in the mitochondrion. Acetyl Coenzyme A C-Acyltransferase, encoded by Hadha or Hadhb or Acaa2.
- FAD + 5Z-Tetradecenoyl Coenzyme A → FADH2 + Trans,Cis-Myristo-2,5-Dienoyl Coenzyme A in the mitochondrion. Medium-Chain Acyl Coenzyme A Dehydrogenase, encoded by Acadvl or Acadl or Acadm or Acad9.
- H2O + Trans,Cis-Myristo-2,5-Dienoyl Coenzyme A → Cis-(3S)-Hydroxytetradec-5-Enoyl Coenzyme A in the mitochondrion. Enoyl Coenzyme A Hydratase, encoded by Hadha or Echs1.
- NAD+ + Cis-(3S)-Hydroxytetradec-5-Enoyl Coenzyme A → H+ + NADH + 3-Oxomyrist-5-Enoyl Coenzyme A in the mitochondrion. 3-Hydroxyacyl Coenzyme A Dehydrogenase, encoded by Hsd17b10 or Hadha or Hadh.
- CoA + 3-Oxomyrist-5-Enoyl Coenzyme A → Acetyl Coenzyme A + Cis-Dodec-3-Enoyl Coenzyme A in the mitochondrion. Acetyl Coenzyme A C-Acyltransferase, encoded by Hadha or Hadhb or Acaa2.
- H2O + CoA + NAD+ + FAD + Stearoyl Coenzyme A (N-C18:0 Coenzyme A) → H+ + NADH + Acetyl Coenzyme A + FADH2 + Palmitoyl Coenzyme A (N-C16:0 Coenzyme A) in the mitochondrion. Beta oxidation of long chain fatty acid, encoded by Acadm or Acads.
- H2O + FAD + Stearoyl Coenzyme A (N-C18:0 Coenzyme A) → FADH2 + (S)-3-Hydroxyoctadecanoyl Coenzyme A in the mitochondrion. Fatty Acid Beta Oxidation (C18->C18Oh), Mitochondrial, encoded by Acadvl and Hadha.
- (S)-3-Hydroxyoctadecanoyl Coenzyme A [mitochondrion] ⇌ (S)-3-Hydroxyoctadecanoyl Coenzyme A [cytoplasm]. Transport of (S)-3-Hydroxyoctadecanoyl Coenzyme A from Mitochondria into the Cytosol, encoded by Dbi.
- FAD + Stearoyl Coenzyme A (N-C18:0 Coenzyme A) → FADH2 + (2E)-Octadecenoyl Coenzyme A in the mitochondrion. Medium-Chain Acyl Coenzyme A Dehydrogenase, encoded by Acadvl or Acadl or Acadm or Acad9.
- FAD + Arachidoyl Coenzyme A → FADH2 + (2E)-Eicosenoyl Coenzyme A in the mitochondrion. Medium-Chain Acyl Coenzyme A Dehydrogenase, encoded by Acadvl or Acadl or Acadm or Acad9.
- H2O + (2E)-Eicosenoyl Coenzyme A → 3-Hydroxyeicosanoyl Coenzyme A in the mitochondrion. Enoyl Coenzyme A Hydratase, encoded by Hadha or Echs1.
- NAD+ + 3-Hydroxyeicosanoyl Coenzyme A → H+ + NADH + 3-Oxoeicosanoyl Coenzyme A in the mitochondrion. 3-Hydroxyacyl Coenzyme A Dehydrogenase, encoded by Hsd17b10 or Hadha or Hadh.
- CoA + 3-Oxoeicosanoyl Coenzyme A → Acetyl Coenzyme A + Stearoyl Coenzyme A (N-C18:0 Coenzyme A) in the mitochondrion. Acetyl Coenzyme A C-Acyltransferase, encoded by Hadha or Hadhb or Acaa2.
- 10 H2O + 10 CoA + 10 NAD+ + 6 FAD + Adrenoyl Coenzyme A → 10 H+ + 10 NADH + 11 Acetyl Coenzyme A + 6 FADH2 in the mitochondrion. Enoyl Coenzyme A Hydratase, encoded by Acaa1b or Hsd17b10 or Acadvl or Hadha or Acadl or Acadm or Echs1 or Hadhb or Hadh or Acaa2 or Acad9.
- H2O + FAD + Decanoyl Coenzyme A (N-C10:0 Coenzyme A) → FADH2 + (S)-3-Hydroxydecanoyl Coenzyme A in the mitochondrion. Fatty Acid Beta Oxidation (C10->Ohc10), Mitochondrial, encoded by Acadm and Echs1.
- (S)-3-Hydroxydecanoyl Coenzyme A [mitochondrion] ⇌ (S)-3-Hydroxydecanoyl Coenzyme A [cytoplasm]. Transport of (S)-3-Hydroxydecanoyl-CoA from mitochondria into the cytosol, encoded by Dbi.
- H2O + CoA + NAD+ + FAD + Decanoyl Coenzyme A (N-C10:0 Coenzyme A) → H+ + NADH + Acetyl Coenzyme A + FADH2 + Octanoyl Coenzyme A (N-C8:0 Coenzyme A) in the mitochondrion. Beta oxidation of long chain fatty acid, encoded by Acadm and Echs1 and Hadh and Acaa2.
- FAD + Decanoyl Coenzyme A (N-C10:0 Coenzyme A) → FADH2 + Trans-Dec-2-Enoyl Coenzyme A in the mitochondrion. Acyl-CoA dehydrogenase (10:0), encoded by Acadm or Acad9.
- 2,6 Dimethylheptanoyl Carnitine [cytoplasm] ⇌ 2,6 Dimethylheptanoyl Carnitine [mitochondrion]. 2,6 dimethylheptanoyl crn transport, no gene assigned.
- ATP + CoA + Octadecanoate (N-C18:0) → AMP + Diphosphate + Stearoyl Coenzyme A (N-C18:0 Coenzyme A) in the cytoplasm. Fatty acid  CoA ligase  octadecanoate (EC 6.2.1.3), encoded by Acsl3 or Acsl5 or Acsl1.
- ATP + CoA + Octadecenoate (N-C18:1) → AMP + Diphosphate + Octadecenoyl Coenzyme A (N-C18:1 Coenzyme A) in the cytoplasm. Fatty acid  CoA ligase  octadecenoate, encoded by Acsl1 or Acsl3 or Acsl4 or Acsbg2.
- ATP + CoA + Arachidic Acid → AMP + Diphosphate + Arachidoyl Coenzyme A in the cytoplasm. Fatty-acid--CoA ligase, encoded by Acsl1.
- ATP + CoA + Phytanate → AMP + Diphosphate + Phytanoyl Coenzyme A in the cytoplasm. Fatty-acid--CoA ligase (EC 6.2.1.24), encoded by Slc27a2.
- ATP + CoA + Lignocerate → AMP + Diphosphate + Tetracosanoyl Coenzyme A in the cytoplasm. Fatty-Acid- Coenzyme A Ligase, encoded by Acsl1.
- ATP + CoA + Nervonic Acid → AMP + Diphosphate + Cis-15-Tetracosenoyl Coenzyme A in the cytoplasm. Fatty-acid--CoA ligase, encoded by Acsl1.
- CoA + ATP + Butyrate → AMP + Diphosphate + Butanoyl Coenzyme A in the mitochondrion. Fatty-acid--CoA ligase (butanoate), mitochondrial (EC 6.2.1.2), encoded by Acsm1.
- ATP + CoA + Octanoate (N-C8:0) → AMP + Diphosphate + Octanoyl Coenzyme A (N-C8:0 Coenzyme A) in the cytoplasm. Fatty-acid--CoA ligase (octanoate) (EC 6.2.1.3), encoded by Acsl3.
- L-Carnitine + Octanoyl Coenzyme A (N-C8:0 Coenzyme A) ⇌ CoA + Octanoyl Carnitine in the cytoplasm. Production of octanoylcarnitine, encoded by Cpt1a or Cpt1b or Cpt1c.
- Octanoyl Carnitine [cytoplasm] → Octanoyl Carnitine [extracellular]. Transport of octanoyl carnitine into the extra cellular space, no gene assigned.
- NAD+ + CoA + Oxygen + H2O + (9Z,12Z,15Z,18Z)-Tetracosatetraenoyl Coenzyme A → H+ + NADH + Acetyl Coenzyme A + Hydrogen Peroxide + Adrenoyl Coenzyme A in the peroxisome. Beta oxidation of long chain fatty acid, encoded by (Acox1 and Hsd17b4 and Acaa1b) or (Acox1 and Acaa1b and Ehhadh) or (Acaa1b and Acox1 and Ehhadh) or (Hsd17b4 and Acaa1b and Acox1).
- Acetyl Coenzyme A + L-Carnitine ⇌ CoA + O-Acetylcarnitine in the peroxisome. Carnitine O acetyltransferase  reverse direction  peroxisomal (EC 2.3.1.7), encoded by Crat.
- CoA + 3-Oxolinoleoyl Coenzyme A ⇌ Acetyl Coenzyme A + Cis,Cis-Palmito-7,10-Dienoyl Coenzyme A in the peroxisome. Acetyl Coenzyme A C-Acyltransferase, encoded by Acaa1b.
- FAD + Cis,Cis-Palmito-7,10-Dienoyl Coenzyme A ⇌ FADH2 + Trans,Cis,Cis-2,7,10-Hexadecatrienoyl Coenzyme A in the peroxisome. RE1517X, encoded by Acox1 or Acox3.
- H2O + Trans,Cis,Cis-2,7,10-Hexadecatrienoyl Coenzyme A ⇌ (3S)-3-Hydroxy-Cis,Cis-Palmito-7,10-Dienoyl Coenzyme A in the peroxisome. Enoyl Coenzyme A Hydratase, encoded by Ehhadh.
- NAD+ + (3S)-3-Hydroxy-Cis,Cis-Palmito-7,10-Dienoyl Coenzyme A ⇌ H+ + NADH + 3-Oxo-Cis,Cis-7,10-Hexadecadienoyl Coenzyme A in the peroxisome. 3-Hydroxyacyl Coenzyme A Dehydrogenase, encoded by Hsd17b4 or Ehhadh.
- CoA + 3-Oxo-Cis,Cis-7,10-Hexadecadienoyl Coenzyme A ⇌ Acetyl Coenzyme A + Cis,Cis-Myristo-5,8-Dienoyl Coenzyme A in the peroxisome. Acetyl Coenzyme A C-Acyltransferase, encoded by Acaa1b.
- FAD + Cis,Cis-Myristo-5,8-Dienoyl Coenzyme A → FADH2 + Trans-2-Cis,Cis-5,8-Tetradecatrienoyl Coenzyme A in the peroxisome. RE1518X, encoded by Acox1 or Acox3.
- H2O + Trans-2-Cis,Cis-5,8-Tetradecatrienoyl Coenzyme A ⇌ 3(S)-Hydroxy-5Z,8Z-Tetradecadienoyl Coenzyme A in the peroxisome. Enoyl Coenzyme A Hydratase, encoded by Ehhadh.
- NAD+ + 3(S)-Hydroxy-5Z,8Z-Tetradecadienoyl Coenzyme A ⇌ H+ + NADH + 3-Oxo-Cis,Cis-5,8-Tetradecadienoyl Coenzyme A in the peroxisome. 3-Hydroxyacyl Coenzyme A Dehydrogenase, encoded by Hsd17b4 or Ehhadh.
- CoA + 3-Oxo-Cis,Cis-5,8-Tetradecadienoyl Coenzyme A ⇌ Acetyl Coenzyme A + Cis,Cis-3,6-Dodecadienoyl Coenzyme A in the peroxisome. Acetyl Coenzyme A C-Acyltransferase, encoded by Acaa1b.
- Cis,Cis-3,6-Dodecadienoyl Coenzyme A ⇌ Trans,Cis-Lauro-2,6-Dienoyl Coenzyme A in the peroxisome. Dodecenoyl Coenzyme A Isomerase, encoded by Eci2 or Ehhadh.
- H2O + Trans,Cis-Lauro-2,6-Dienoyl Coenzyme A ⇌ (3S)-3-Hydroxydodec-Cis-6-Enoyl Coenzyme A in the peroxisome. Enoyl Coenzyme A Hydratase, encoded by Ehhadh.
- NAD+ + (3S)-3-Hydroxydodec-Cis-6-Enoyl Coenzyme A ⇌ H+ + NADH + 3-Oxolaur-6-Cis-Enoyl Coenzyme A in the peroxisome. RE1527X, encoded by Hsd17b4 or Ehhadh.
- CoA + 3-Oxolaur-6-Cis-Enoyl Coenzyme A ⇌ Acetyl Coenzyme A + 4-Decenoyl Coenzyme A in the peroxisome. Acetyl Coenzyme A C-Acyltransferase, encoded by Acaa1b.
- CoA + 3-Oxo-Dihomo-Gama-Linolenoyl Coenzyme A ⇌ Acetyl Coenzyme A + Gamma-Linolenoyl Coenzyme A in the peroxisome. Acetyl Coenzyme A C-Acyltransferase, encoded by Acaa1b.
- CoA + 3-Oxo-6Z,9Z,12Z-Octadecatrienoyl Coenzyme A ⇌ Acetyl Coenzyme A + 4Z,7Z,10Z-Hexadecatrienoyl Coenzyme A in the peroxisome. Acetyl Coenzyme A C-Acyltransferase, encoded by Acaa1b.
- Oxygen + 4Z,7Z,10Z-Hexadecatrienoyl Coenzyme A → Hydrogen Peroxide + 2E,4Z,7Z,10Z-Hexadecatetraenoyl Coenzyme A in the peroxisome. Acyl Coenzyme A Oxidase, encoded by Acox3 or Acox2 or Acox1.
- H+ + NADPH + 2E,4Z,7Z,10Z-Hexadecatetraenoyl Coenzyme A ⇌ NADP+ + 3Z,7Z,10Z-Hexadecatrienoyl Coenzyme A in the peroxisome. 2,4-Dienoyl Coenzyme A Reductase (NADPH), encoded by Decr2.
- 3Z,7Z,10Z-Hexadecatrienoyl Coenzyme A ⇌ Trans,Cis,Cis-2,7,10-Hexadecatrienoyl Coenzyme A in the peroxisome. Dodecenoyl Coenzyme A Isomerase, encoded by Eci2 or Ehhadh.
- 2 H+ + CoA + 3-Oxo-All-Cis-6,9,12,15,18-Tetracosapentaenoyl Coenzyme A ⇌ Acetyl Coenzyme A + Adrenoyl Coenzyme A in the peroxisome. Acetyl Coenzyme A C-Acyltransferase, encoded by Acaa1b.
- Acetyl Coenzyme A + H2O → H+ + CoA + Acetate in the peroxisome. Choloyl Coenzyme A Hydrolase, encoded by Acot8.
- NAD+ + CoA + Oxygen + H2O + Adrenoyl Coenzyme A → H+ + NADH + Acetyl Coenzyme A + Hydrogen Peroxide + Arachidonoyl Coenzyme A in the peroxisome. Beta oxidation of long chain fatty acid, encoded by (Hsd17b4 and Acaa1b and Acox1) or (Acox1 and Acaa1b and Ehhadh) or (Acaa1b and Acox1 and Ehhadh) or (Acox1 and Hsd17b4 and Acaa1b).
- Arachidonoyl Coenzyme A + L-Carnitine → CoA + C20:4 Carnitine in the peroxisome. Palmitoyl-CoA:L-carnitine O-palmitoyltransferase Fatty acid metabolism EC:2.3.1.21, encoded by Cpt1a and Cpt2.
- Oxygen + Arachidonoyl Coenzyme A → Hydrogen Peroxide + 2-Trans-Cis,Cis,Cis,Cis-4,8,11,14-Eicosapentaenoyl Coenzyme A in the peroxisome. Acyl Coenzyme A Oxidase, encoded by Acox3 or Acox2 or Acox1.
- H+ + NADPH + 2-Trans-Cis,Cis,Cis,Cis-4,8,11,14-Eicosapentaenoyl Coenzyme A ⇌ NADP+ + Trans-3-Cis-8,11,14-Eicosatetraenoyl Coenzyme A in the peroxisome. 2,4-Dienoyl Coenzyme A Reductase (NADPH), encoded by Decr2.
- Trans-2-Cis,Cis,Cis-8,11,14-Eicosatetraenoyl Coenzyme A ⇌ Trans-3-Cis-8,11,14-Eicosatetraenoyl Coenzyme A in the peroxisome. Dodecenoyl Coenzyme A Isomerase, encoded by Eci2 or Ehhadh.
- 5 NAD+ + 5 CoA + 2 Oxygen + 5 H2O + Gamma-Linolenoyl Coenzyme A → 5 H+ + 5 NADH + 5 Acetyl Coenzyme A + Octanoyl Coenzyme A (N-C8:0 Coenzyme A) + 2 Hydrogen Peroxide in the peroxisome. Beta oxidation of long chain fatty acid, encoded by (Hsd17b4 and Acaa1b and Acox1) or (Acaa1b and Acox1 and Ehhadh) or (Acox1 and Hsd17b4 and Acaa1b) or (Acox1 and Acaa1b and Ehhadh).
- Octanoyl Coenzyme A (N-C8:0 Coenzyme A) + L-Carnitine → CoA + Octanoyl Carnitine in the peroxisome. Octanoyl-CoA:L-carnitine O-octanoyltransferase EC:2.3.1.137, encoded by Crot.
- NAD+ + CoA + Octanoyl Coenzyme A (N-C8:0 Coenzyme A) + Oxygen + H2O → H+ + NADH + Acetyl Coenzyme A + Hydrogen Peroxide + Hexanoyl Coenzyme A (N-C6:0Coenzyme A) in the peroxisome. Fatty Acid Beta Oxidation (C8->C6), Peroxisomal, encoded by Acox1 and Ehhadh and Hsd17b4 and Acaa1b.
- NAD+ + CoA + Oxygen + H2O + Hexanoyl Coenzyme A (N-C6:0Coenzyme A) → H+ + NADH + Acetyl Coenzyme A + Hydrogen Peroxide + Butanoyl Coenzyme A in the peroxisome. Fatty Acid Beta Oxidation (C6->C4), Peroxisomal, encoded by Acox1 and Ehhadh and Hsd17b4 and Acaa1b.
- Oxygen + Butanoyl Coenzyme A → Hydrogen Peroxide + Crotonoyl Coenzyme A in the peroxisome. Acyl Coenzyme A Oxidase, encoded by Acox3 or Acox1.
- H2O + Hexanoyl Coenzyme A (N-C6:0Coenzyme A) ⇌ H+ + CoA + Hexanoate (N-C6:0) in the peroxisome. Acylcoa Hydrolase, Peroxisome, no gene assigned.
- Oxygen + Hexanoyl Coenzyme A (N-C6:0Coenzyme A) → Hydrogen Peroxide + Trans-Hex-2-Enoyl Coenzyme A in the peroxisome. Acyl Coenzyme A Oxidase, encoded by Acox3 or Acox1.
- NAD+ + CoA + H2O + Trans-Hex-2-Enoyl Coenzyme A → H+ + NADH + Acetyl Coenzyme A + Butanoyl Coenzyme A in the peroxisome. Fatty Acid Beta Oxidation (C6:1->C4:0), Peroxisomal, encoded by Ehhadh and Hsd17b4 and Acaa1b.
- H2O + Trans-Hex-2-Enoyl Coenzyme A → 3S-Hydroxy-Hexanoyl Coenzyme A in the peroxisome. Enoyl Coenzyme A Hydratase, encoded by Ehhadh.
- NAD+ + 3S-Hydroxy-Hexanoyl Coenzyme A → H+ + NADH + 3-Oxo-Hexanoyl Coenzyme A in the peroxisome. 3-Hydroxyacyl Coenzyme A Dehydrogenase, encoded by Ehhadh or Hsd17b4.
- CoA + 3-Oxo-Hexanoyl Coenzyme A → Acetyl Coenzyme A + Butanoyl Coenzyme A in the peroxisome. Acetyl Coenzyme A C-Acyltransferase, encoded by Acaa1b or Myo5b.
- Octanoyl Coenzyme A (N-C8:0 Coenzyme A) + Oxygen → Hydrogen Peroxide + (2E)-Octenoyl Coenzyme A in the peroxisome. Acyl Coenzyme A Oxidase, encoded by Acox3 or Acox1.
- H2O + (2E)-Octenoyl Coenzyme A → 3S-Hydroxy-Octanoyl Coenzyme A in the peroxisome. Enoyl Coenzyme A Hydratase, encoded by Ehhadh.
- NAD+ + 3S-Hydroxy-Octanoyl Coenzyme A → H+ + NADH + 3-Oxo-Octanoyl Coenzyme A in the peroxisome. 3-Hydroxyacyl Coenzyme A Dehydrogenase, encoded by Ehhadh or Hsd17b4.
- CoA + 3-Oxo-Octanoyl Coenzyme A → Acetyl Coenzyme A + Hexanoyl Coenzyme A (N-C6:0Coenzyme A) in the peroxisome. Acetyl Coenzyme A C-Acyltransferase, encoded by Acaa1b or Myo5b.
- Oxygen + Gamma-Linolenoyl Coenzyme A → Hydrogen Peroxide + 2E,6Z,9Z,12Z-Octadecatetraenoyl Coenzyme A in the peroxisome. Acyl Coenzyme A Oxidase, encoded by Acox3 or Acox2 or Acox1.
- H2O + 2E,6Z,9Z,12Z-Octadecatetraenoyl Coenzyme A ⇌ 3(S)-Hydroxy-6Z,9Z,12Z-Octadecatrienoyl Coenzyme A in the peroxisome. Enoyl Coenzyme A Hydratase, encoded by Ehhadh.
- NAD+ + 3(S)-Hydroxy-6Z,9Z,12Z-Octadecatrienoyl Coenzyme A ⇌ H+ + NADH + 3-Oxo-6Z,9Z,12Z-Octadecatrienoyl Coenzyme A in the peroxisome. 3-Hydroxyacyl Coenzyme A Dehydrogenase, encoded by Hsd17b4 or Ehhadh.
- FAD + 4-Decenoyl Coenzyme A ⇌ FADH2 + 2,4-Decadienoyl Coenzyme A in the peroxisome. RE1519X, encoded by Acox1 or Acox3.
- H+ + NADPH + 2,4-Decadienoyl Coenzyme A → NADP+ + 3-Decenoyl Coenzyme A in the peroxisome. Fatty Acid Beta Oxidation (C10:2->C10:1), Peroxisomal, encoded by Decr2.
- 3-Decenoyl Coenzyme A → Trans-Dec-2-Enoyl Coenzyme A in the peroxisome. Isomerization (C10:1), Peroxisomal, encoded by Ehhadh or Eci2.
- H2O + Trans-Dec-2-Enoyl Coenzyme A → (S)-3-Hydroxydecanoyl Coenzyme A in the peroxisome. 3 hydroxyacyl CoA dehydratase  3 hydroxydecanoyl CoA   peroxisomal (EC 4.2.1.17, 4.2.1.74), encoded by Hadha and Ehhadh and Echs1.
- NAD+ + (S)-3-Hydroxydecanoyl Coenzyme A → H+ + NADH + 3-Oxodecanoyl Coenzyme A in the peroxisome. 3 hydroxyacyl CoA dehydrogenase  3 oxodecanoyl CoA   peroxisomal (EC 1.1.1.211, 1.1.1.35), encoded by Hadha and Ehhadh and Hadh.
- CoA + 3-Oxodecanoyl Coenzyme A → Acetyl Coenzyme A + Octanoyl Coenzyme A (N-C8:0 Coenzyme A) in the peroxisome. Acetyl CoA C acetyltransferase  octanoyl CoA   peroxisomal (EC 2.3.1.16, 2.3.1.9), encoded by Acaa1b.
- NAD+ + CoA + H2O + Trans-Dec-2-Enoyl Coenzyme A → H+ + NADH + Acetyl Coenzyme A + Octanoyl Coenzyme A (N-C8:0 Coenzyme A) in the peroxisome. Fatty Acid Beta Oxidation (C10:1->C8:0), Peroxisomal, encoded by Ehhadh and Hsd17b4 and Acaa1b.
- H+ + NADH + 2,4-Decadienoyl Coenzyme A → NAD+ + 3-Decenoyl Coenzyme A in the peroxisome. 2, 4-Dienoyl Coenzyme A Reductase (NADPH), encoded by Decr1 or Decr2.
- Oxygen + 4-Decenoyl Coenzyme A → Hydrogen Peroxide + 2,4-Decadienoyl Coenzyme A in the peroxisome. Fatty Acid Beta Oxidation (C10:1->C10:2), Peroxisomal, encoded by Acox1.
- 4-Decenoyl Coenzyme A → 2 H+ + 2,4-Decadienoyl Coenzyme A in the peroxisome. Acyl Coenzyme A Oxidase, encoded by Acox3 or Acox1.
- NAD+ + CoA + Oxygen + H2O + (9Z,12Z,15Z,18Z,21Z)-Tetracosapentaenoyl Coenzyme A → H+ + NADH + Acetyl Coenzyme A + Hydrogen Peroxide + Docosa-7,10,13,16,19-All-Cis-Pentaenoyl Coenzyme A in the peroxisome. Beta oxidation of long chain fatty acid, encoded by (Hsd17b4 and Acaa1b and Acox1) or (Acaa1b and Acox1 and Ehhadh) or (Acox1 and Acaa1b and Ehhadh) or (Acox1 and Hsd17b4 and Acaa1b).
- NAD+ + CoA + Oxygen + H2O + Tetracosa-6,9,12,15,18-All-Cis-Pentaenoyl Coenzyme A → H+ + NADH + Acetyl Coenzyme A + Hydrogen Peroxide + (4Z,7Z,10Z,13Z,16Z)-Docosapentaenoyl Coenzyme A in the peroxisome. Beta oxidation of long chain fatty acid, encoded by (Hsd17b4 and Acaa1b and Acox1) or (Acox1 and Hsd17b4 and Acaa1b) or (Acaa1b and Acox1 and Ehhadh) or (Acox1 and Acaa1b and Ehhadh).
- 2 NAD+ + 2 CoA + 2 H2O + (4Z,7Z,10Z,13Z,16Z)-Docosapentaenoyl Coenzyme A → 2 H+ + 2 NADH + 2 Acetyl Coenzyme A + Gamma-Linolenoyl Coenzyme A in the peroxisome. Beta oxidation of long chain fatty acid, encoded by (Hsd17b4 and Acaa1b and Acox1) or (Acox1 and Acaa1b and Ehhadh) or (Acox1 and Hsd17b4 and Acaa1b) or (Acaa1b and Acox1 and Ehhadh).
- NAD+ + CoA + Oxygen + H2O + (4Z,7Z,10Z,13Z,16Z)-Docosapentaenoyl Coenzyme A → H+ + NADH + Acetyl Coenzyme A + Hydrogen Peroxide + Eicosa-5,8,11,14,17-All-Cis-Pentaenoyl Coenzyme A in the peroxisome. Beta oxidation of long chain fatty acid, encoded by (Acox1 and Hsd17b4 and Acaa1b) or (Acaa1b and Acox1 and Ehhadh) or (Acox1 and Acaa1b and Ehhadh) or (Hsd17b4 and Acaa1b and Acox1).
- NAD+ + CoA + H2O + Eicosa-5,8,11,14,17-All-Cis-Pentaenoyl Coenzyme A → H+ + NADH + Acetyl Coenzyme A + Stearidonoyl Coenzyme A in the peroxisome. Beta oxidation of long chain fatty acid, encoded by (Acaa1b and Acox1 and Ehhadh) or (Acox1 and Hsd17b4 and Acaa1b) or (Acox1 and Acaa1b and Ehhadh) or (Hsd17b4 and Acaa1b and Acox1).
- 5 NAD+ + 5 CoA + Oxygen + 5 H2O + Stearidonoyl Coenzyme A → 5 H+ + 5 NADH + 5 Acetyl Coenzyme A + Octanoyl Coenzyme A (N-C8:0 Coenzyme A) + Hydrogen Peroxide in the peroxisome. Beta oxidation of long chain fatty acid, encoded by (Acox1 and Hsd17b4 and Acaa1b) or (Acaa1b and Acox1 and Ehhadh) or (Acox1 and Acaa1b and Ehhadh) or (Hsd17b4 and Acaa1b and Acox1).
- NAD+ + CoA + Oxygen + H2O + Stearidonoyl Coenzyme A → H+ + NADH + Acetyl Coenzyme A + Hydrogen Peroxide + 4,7,10,13-Hexadecatetraenoyl Coenzyme A in the peroxisome. Fatty Acid Beta Oxidation (C18:4->C16:4), Peroxisomal, encoded by Acox1 and Ehhadh and Hsd17b4 and Acaa1b.
- Oxygen + 4,7,10,13-Hexadecatetraenoyl Coenzyme A → Hydrogen Peroxide + 2,4,7,10,13-Hexadecapentaenoyl Coenzyme A in the peroxisome. Fatty Acid Beta Oxidation (C16:4->C16:5), Peroxisomal, encoded by Acox1.
- H+ + NADPH + 2,4,7,10,13-Hexadecapentaenoyl Coenzyme A → NADP+ + 3,7,10,13-Hexadecatetraenoyl Coenzyme A in the peroxisome. Fatty Acid Beta Oxidation (C16:5->C16:4), Peroxisomal, encoded by Decr2.
- 3,7,10,13-Hexadecatetraenoyl Coenzyme A → 2,7,10,13-Hexadecatetraenoyl Coenzyme A in the peroxisome. Isomerization (C16:4), Peroxisomal, encoded by Ehhadh or Eci2.
- NAD+ + CoA + H2O + 2,7,10,13-Hexadecatetraenoyl Coenzyme A → H+ + NADH + Acetyl Coenzyme A + 5,8,11-Tetradecatrienoyl Coenzyme A in the peroxisome. Fatty Acid Beta Oxidation (C16:4->C14:3), Peroxisomal, encoded by Ehhadh and Hsd17b4 and Acaa1b.
- NAD+ + CoA + Oxygen + H2O + 5,8,11-Tetradecatrienoyl Coenzyme A → H+ + NADH + Acetyl Coenzyme A + Hydrogen Peroxide + 3,6,9-Dodecatrienoyl Coenzyme A in the peroxisome. Fatty Acid Beta Oxidation (C14:3->C12:3), Peroxisomal, encoded by Acox1 and Ehhadh and Hsd17b4 and Acaa1b.
- 3,6,9-Dodecatrienoyl Coenzyme A → 2,6,9-Dodecatrienoyl Coenzyme A in the peroxisome. Isomerization (C12:3), Peroxisomal, encoded by Ehhadh or Eci2.
- NAD+ + CoA + H2O + 2,6,9-Dodecatrienoyl Coenzyme A → H+ + NADH + Acetyl Coenzyme A + 4,7-Decadienoyl Coenzyme A in the peroxisome. Fatty Acid Beta Oxidation (C12:3->C10:2), Peroxisomal, encoded by Ehhadh and Hsd17b4 and Acaa1b.
- Oxygen + 4,7-Decadienoyl Coenzyme A → Hydrogen Peroxide + 2,4,7-Decatrienoyl Coenzyme A in the peroxisome. Fatty Acid Beta Oxidation (C10:2->C10:3), Peroxisomal, encoded by Acox1.
- H+ + NADPH + 2,4,7-Decatrienoyl Coenzyme A → NADP+ + 3,7-Decadienoyl Coenzyme A in the peroxisome. Fatty Acid Beta Oxidation (C10:3->C10:2), Peroxisomal, encoded by Decr2.
- 3,7-Decadienoyl Coenzyme A → 2,7-Decadienoyl Coenzyme A in the peroxisome. Isomerization (C10:2), Peroxisomal, encoded by Ehhadh or Eci2.
- NAD+ + CoA + H2O + 2,7-Decadienoyl Coenzyme A → H+ + NADH + Acetyl Coenzyme A + 5-Octenoyl Coenzyme A in the peroxisome. Fatty Acid Beta Oxidation (C10:2->C8:1), Peroxisomal, encoded by Ehhadh and Hsd17b4 and Acaa1b.
- NAD+ + CoA + Oxygen + H2O + 5-Octenoyl Coenzyme A → H+ + NADH + Acetyl Coenzyme A + Hydrogen Peroxide + 3-Hexenoyl Coenzyme A in the peroxisome. Fatty Acid Beta Oxidation (C8:1->C6:1), Peroxisomal, encoded by Acox1 and Ehhadh and Hsd17b4 and Acaa1b.
- 3-Hexenoyl Coenzyme A → Trans-Hex-2-Enoyl Coenzyme A in the peroxisome. Isomerization (C6:1), Peroxisomal, encoded by Ehhadh or Eci2.
- Oxygen + (4Z,7Z,10Z,13Z,16Z)-Docosapentaenoyl Coenzyme A → Hydrogen Peroxide + 2,4,7,10,13,16-Docosahexenoyl Coenzyme A in the peroxisome. Fatty Acid Beta Oxidation (C22:5->C22:6), Peroxisomal, encoded by Acox1.
- H+ + NADPH + 2,4,7,10,13,16-Docosahexenoyl Coenzyme A → NADP+ + 3,7,10,13,16-Docosapentenoyl Coenzyme A in the peroxisome. Fatty Acid Beta Oxidation (C22:6->C22:5), Peroxisomal, encoded by Decr2.
- 3,7,10,13,16-Docosapentenoyl Coenzyme A → 2,7,10,13,16-Docosapentenoyl Coenzyme A in the peroxisome. Isomerization (C22:5), Peroxisomal, encoded by Ehhadh or Eci2.
- NAD+ + CoA + H2O + 2,7,10,13,16-Docosapentenoyl Coenzyme A → H+ + NADH + Acetyl Coenzyme A + 5,8,11,14-Eicosatetraenoyl Coenzyme A in the peroxisome. Fatty Acid Beta Oxidation (C22:5->C20:4), Peroxisomal, encoded by Ehhadh and Hsd17b4 and Acaa1b.
- Oxygen + 5,8,11,14-Eicosatetraenoyl Coenzyme A → Hydrogen Peroxide + 2,5,8,11,14-Eicosapentaenoyl Coenzyme A in the peroxisome. Fatty Acid Beta Oxidation (C20:4->C20:5), Peroxisomal, encoded by Acox1.
- NAD+ + CoA + H2O + 2,5,8,11,14-Eicosapentaenoyl Coenzyme A → H+ + NADH + Acetyl Coenzyme A + 3,6,9,12-Octadecatetraenoyl Coenzyme A in the peroxisome. Fatty Acid Beta Oxidation (C20:5->C18:4), Peroxisomal, encoded by Ehhadh and Hsd17b4 and Acaa1b.
- 3,6,9,12-Octadecatetraenoyl Coenzyme A → 2,6,9,12-Octadecatetraenoyl Coenzyme A in the peroxisome. Isomerization (C18:4), Peroxisomal, encoded by Ehhadh or Eci2.
- NAD+ + CoA + H2O + 2,6,9,12-Octadecatetraenoyl Coenzyme A → H+ + NADH + Acetyl Coenzyme A + 4,7,10-Hexadecatrienoyl Coenzyme A in the peroxisome. Fatty Acid Beta Oxidation (C18:4->C16:3), Peroxisomal, encoded by Ehhadh and Hsd17b4 and Acaa1b.
- Oxygen + 4,7,10-Hexadecatrienoyl Coenzyme A → Hydrogen Peroxide + 2,4,7,10-Hexadecatetraenoyl Coenzyme A in the peroxisome. Fatty Acid Beta Oxidation (C16:3->C16:4), Peroxisomal, encoded by Acox1.
- H+ + NADPH + 2,4,7,10-Hexadecatetraenoyl Coenzyme A → NADP+ + 3,7,10-Hexadecatrienoyl Coenzyme A in the peroxisome. Fatty Acid Beta Oxidation (C16:4->C16:3), Peroxisomal, encoded by Decr2.
- 3,7,10-Hexadecatrienoyl Coenzyme A → 2,7,10-Hexadecatrienoyl Coenzyme A in the peroxisome. Isomerization (C16:3), Peroxisomal, encoded by Ehhadh or Eci2.
- NAD+ + CoA + H2O + 2,7,10-Hexadecatrienoyl Coenzyme A → H+ + NADH + Acetyl Coenzyme A + 5,8-Tetradecadienoyl Coenzyme A in the peroxisome. Fatty Acid Beta Oxidation (C16:3->C14:2), Peroxisomal, encoded by Ehhadh and Hsd17b4 and Acaa1b.
- NAD+ + CoA + Oxygen + H2O + 5,8-Tetradecadienoyl Coenzyme A → H+ + NADH + Acetyl Coenzyme A + Hydrogen Peroxide + 3,6-Dodecadienoyl Coenzyme A in the peroxisome. Fatty Acid Beta Oxidation (C14:2->C12:2), Peroxisomal, encoded by Acox1 and Ehhadh and Hsd17b4 and Acaa1b.
- 3,6-Dodecadienoyl Coenzyme A → 2,6-Dodecadienoyl Coenzyme A in the peroxisome. Isomerization (C12:2), Peroxisomal, encoded by Ehhadh or Eci2.
- NAD+ + CoA + H2O + 2,6-Dodecadienoyl Coenzyme A → H+ + NADH + Acetyl Coenzyme A + 4-Decenoyl Coenzyme A in the peroxisome. Fatty Acid Beta Oxidation (C12:2->C10:1), Peroxisomal, encoded by Ehhadh and Hsd17b4 and Acaa1b.
- NAD+ + CoA + Oxygen + H2O + Tetracosa-6,9,12,15,18,21-All-Cis-Hexaenoyl Coenzyme A → H+ + NADH + Acetyl Coenzyme A + Hydrogen Peroxide + Cervonyl Coenzyme A in the peroxisome. Beta oxidation of long chain fatty acid, encoded by (Hsd17b4 and Acaa1b and Acox1) or (Acox1 and Hsd17b4 and Acaa1b) or (Acaa1b and Acox1 and Ehhadh) or (Acox1 and Acaa1b and Ehhadh).
- NAD+ + CoA + H2O + Cervonyl Coenzyme A → H+ + NADH + Acetyl Coenzyme A + Eicosa-5,8,11,14,17-All-Cis-Pentaenoyl Coenzyme A in the peroxisome. Beta oxidation of long chain fatty acid, encoded by (Hsd17b4 and Acaa1b and Acox1) or (Acox1 and Hsd17b4 and Acaa1b) or (Acaa1b and Acox1 and Ehhadh) or (Acox1 and Acaa1b and Ehhadh).
- NAD+ + CoA + Oxygen + H2O + Hexacosanoyl Coenzyme A → H+ + NADH + Acetyl Coenzyme A + Tetracosanoyl Coenzyme A + Hydrogen Peroxide in the peroxisome. Beta Oxidation of Long Chain Fatty Acid, encoded by (Hsd17b4 and Acaa1b and Acox1) or (Acox1 and Acaa1b and Ehhadh) or (Acox1 and Hsd17b4 and Acaa1b) or (Acaa1b and Acox1 and Ehhadh).
- 2 NAD+ + 2 CoA + Tetracosanoyl Coenzyme A + 2 Oxygen + 2 H2O → 2 H+ + 2 NADH + 2 Acetyl Coenzyme A + 2 Hydrogen Peroxide + Arachidoyl Coenzyme A in the peroxisome. Beta Oxidation of Long Chain Fatty Acid, encoded by (Acox1 and Hsd17b4 and Acaa1b) or (Acaa1b and Acox1 and Ehhadh) or (Acox1 and Acaa1b and Ehhadh) or (Hsd17b4 and Acaa1b and Acox1).
- NAD+ + CoA + Oxygen + H2O + Arachidoyl Coenzyme A → H+ + NADH + Acetyl Coenzyme A + Hydrogen Peroxide + Stearoyl Coenzyme A (N-C18:0 Coenzyme A) in the peroxisome. Beta oxidation of long chain fatty acid, encoded by (Hsd17b4 and Acaa1b and Acox1) or (Acox1 and Acaa1b and Ehhadh) or (Acox1 and Hsd17b4 and Acaa1b) or (Acaa1b and Acox1 and Ehhadh).
- NAD+ + CoA + Oxygen + H2O + Stearoyl Coenzyme A (N-C18:0 Coenzyme A) → H+ + NADH + Acetyl Coenzyme A + Palmitoyl Coenzyme A (N-C16:0 Coenzyme A) + Hydrogen Peroxide in the peroxisome. Beta oxidation of long chain fatty acid, encoded by (Acox1 and Hsd17b4 and Acaa1b) or (Acox1 and Acaa1b and Ehhadh) or (Acaa1b and Acox1 and Ehhadh) or (Hsd17b4 and Acaa1b and Acox1).
- Palmitoyl Coenzyme A (N-C16:0 Coenzyme A) + Oxygen → Hydrogen Peroxide + Trans-Hexadec-2-Enoyl Coenzyme A in the peroxisome. Acyl CoA oxidase  hexadecanoyl CoA   peroxisomal, encoded by Acox1.
- Trans-Hexadec-2-Enoyl Coenzyme A + H2O → 3S-Hydroxyhexadecanoyl Coenzyme A in the peroxisome. (S)-3-Hydroxyhexadecanoyl Coenzyme A Hydro-Lyase, encoded by Hadha and Ehhadh and Echs1.
- NAD+ + 3S-Hydroxyhexadecanoyl Coenzyme A → H+ + NADH + 3-Oxopalmitoyl Coenzyme A in the peroxisome. (S)-3-Hydroxyhexadecanoyl Coenzyme A:NAD+ Oxidoreductase, encoded by Hadha and Ehhadh and Hadh.
- CoA + 3-Oxopalmitoyl Coenzyme A → Acetyl Coenzyme A + Myristoyl Coenzyme A in the peroxisome. Acetyl CoA acyltransferase  tetradecanoyl CoA   peroxisomal (EC 2.3.1.155, 2.3.1.16, 2.3.1.9), encoded by Acaa1b.
- Myristoyl Coenzyme A + Oxygen → Hydrogen Peroxide + (2E)-Tetradecenoyl Coenzyme A in the peroxisome. Acyl-CoA Oxidase, encoded by Acox3 or Acox1.
- H2O + (2E)-Tetradecenoyl Coenzyme A → (S)-3-Hydroxytetradecanoyl Coenzyme A in the peroxisome. (S)-3-Hydroxytetradecanoyl Coenzyme A Hydro-Lyase, encoded by Hadha and Ehhadh and Echs1.
- NAD+ + (S)-3-Hydroxytetradecanoyl Coenzyme A → H+ + NADH + 3-Oxotetradecanoyl Coenzyme A in the peroxisome. 3 Hydroxyacyl CoA dehydrogenase  3 oxotetradecanoyl CoA   peroxisomal (EC 1.1.1.211, 1.1.1.35), encoded by Hadha and Ehhadh and Hadh.
- CoA + 3-Oxotetradecanoyl Coenzyme A → Acetyl Coenzyme A + Lauroyl Coenzyme A in the peroxisome. Acetyl CoA C acetyltransferase  dodecanoyl   peroxisomal (EC 2.3.1.16, 2.3.1.9), encoded by Acaa1b.
- Lauroyl Coenzyme A + Oxygen → Hydrogen Peroxide + Trans-Dodec-2-Enoyl Coenzyme A in the peroxisome. Acyl CoA oxidase  dodecanoyl CoA   peroxisomal, encoded by Acox3 or Acox1.
- H2O + Trans-Dodec-2-Enoyl Coenzyme A → (S)-3-Hydroxydodecanoyl Coenzyme A in the peroxisome. 3 hydroxyacyl CoA dehydratase  3 hydroxydodecanoyl CoA   peroxisomal (EC 4.2.1.17, 4.2.1.74), encoded by Hadha and Ehhadh and Echs1.
- NAD+ + (S)-3-Hydroxydodecanoyl Coenzyme A → H+ + NADH + 3-Oxododecanoyl Coenzyme A in the peroxisome. 3 hydroxyacyl CoA dehydrogenase  3 oxodecanoyl CoA   peroxisomal (EC 1.1.1.211, 1.1.1.35), encoded by Hadha and Ehhadh and Hadh.
- CoA + 3-Oxododecanoyl Coenzyme A → Acetyl Coenzyme A + Decanoyl Coenzyme A (N-C10:0 Coenzyme A) in the peroxisome. Acetyl CoA C acyltransferase  decanoyl CoA   peroxisomal (EC 2.3.1.9), encoded by Acaa1b.
- Decanoyl Coenzyme A (N-C10:0 Coenzyme A) + Oxygen → Hydrogen Peroxide + Trans-Dec-2-Enoyl Coenzyme A in the peroxisome. Acyl CoA oxidase  decanoyl CoA   peroxisomal, encoded by Acox3 or Acox1.
- NAD+ + CoA + Decanoyl Coenzyme A (N-C10:0 Coenzyme A) + Oxygen + H2O → H+ + NADH + Acetyl Coenzyme A + Octanoyl Coenzyme A (N-C8:0 Coenzyme A) + Hydrogen Peroxide in the peroxisome. Beta oxidation of long chain fatty acid, encoded by Acox1 and Ehhadh and Hsd17b4 and Acaa1b.
- NAD+ + CoA + H2O + Trans-Dodec-2-Enoyl Coenzyme A → H+ + NADH + Acetyl Coenzyme A + Decanoyl Coenzyme A (N-C10:0 Coenzyme A) in the peroxisome. Fatty Acid Beta Xoidation (C12:1->C10), Peroxisomal, encoded by Ehhadh and Hsd17b4 and Acaa1b.
- NAD+ + CoA + Lauroyl Coenzyme A + Oxygen + H2O → H+ + NADH + Acetyl Coenzyme A + Decanoyl Coenzyme A (N-C10:0 Coenzyme A) + Hydrogen Peroxide in the peroxisome. Beta oxidation of long chain fatty acid, encoded by Acox1 and Ehhadh and Hsd17b4 and Acaa1b.
- NAD+ + CoA + Myristoyl Coenzyme A + Oxygen + H2O → H+ + NADH + Acetyl Coenzyme A + Lauroyl Coenzyme A + Hydrogen Peroxide in the peroxisome. Beta oxidation of long chain fatty acid, encoded by Acox1 and Ehhadh and Hsd17b4 and Acaa1b.
- 4 NAD+ + 4 CoA + Palmitoyl Coenzyme A (N-C16:0 Coenzyme A) + 4 Oxygen + 4 H2O → 4 H+ + 4 NADH + 4 Acetyl Coenzyme A + Octanoyl Coenzyme A (N-C8:0 Coenzyme A) + 4 Hydrogen Peroxide in the peroxisome. Beta oxidation of long chain fatty acid, encoded by (Acox1 and Hsd17b4 and Acaa1b) or (Acox1 and Acaa1b and Ehhadh) or (Acaa1b and Acox1 and Ehhadh) or (Hsd17b4 and Acaa1b and Acox1).
- Palmitoyl Coenzyme A (N-C16:0 Coenzyme A) + H2O → H+ + CoA + Hexadecanoate (N-C16:0) in the peroxisome. Peroxisomal acyl CoA thioesterase (EC 3.1.2.2, 3.1.2.22), encoded by Acot2 or Acot8 or Acot4.
- Palmitoyl Coenzyme A (N-C16:0 Coenzyme A) + L-Carnitine ⇌ CoA + L-Palmitoylcarnitine in the peroxisome. Palmitoyl-CoA:L-carnitine O-palmitoyltransferase Fatty acid metabolism EC:2.3.1.21, encoded by Cpt1a and Cpt2.
- NAD+ + CoA + Palmitoyl Coenzyme A (N-C16:0 Coenzyme A) + Oxygen + H2O → H+ + NADH + Acetyl Coenzyme A + Myristoyl Coenzyme A + Hydrogen Peroxide in the peroxisome. Beta oxidation of long chain fatty acid, encoded by Acox1 and Ehhadh and Hsd17b4 and Acaa1b.
- Oxygen + Stearoyl Coenzyme A (N-C18:0 Coenzyme A) → Hydrogen Peroxide + (2E)-Octadecenoyl Coenzyme A in the peroxisome. Acyl CoA oxidase  octadecanoyl CoA   peroxisomal, encoded by Acox3 or Acox1.
- H2O + (2E)-Octadecenoyl Coenzyme A → 3-Hydroxyoctadecanoyl Coenzyme A in the peroxisome. Enoyl Coenzyme A Hydratase, encoded by Ehhadh.
- NAD+ + 3-Hydroxyoctadecanoyl Coenzyme A → H+ + NADH + 3-Oxooctadecanoyl Coenzyme A in the peroxisome. 3-Hydroxyacyl Coenzyme A Dehydrogenase, encoded by Ehhadh or Hsd17b4.
- CoA + 3-Oxooctadecanoyl Coenzyme A → Acetyl Coenzyme A + Palmitoyl Coenzyme A (N-C16:0 Coenzyme A) in the peroxisome. Acetyl CoA acyltransferase  hexadecanoyl CoA   peroxisomal, encoded by Acaa1b.
- Oxygen + Arachidoyl Coenzyme A → Hydrogen Peroxide + (2E)-Eicosenoyl Coenzyme A in the peroxisome. Acyl Coenzyme A Oxidase, encoded by Acox3 or Acox1.
- H2O + (2E)-Eicosenoyl Coenzyme A → 3-Hydroxyeicosanoyl Coenzyme A in the peroxisome. Enoyl Coenzyme A Hydratase, encoded by Ehhadh.
- NAD+ + 3-Hydroxyeicosanoyl Coenzyme A → H+ + NADH + 3-Oxoeicosanoyl Coenzyme A in the peroxisome. 3-Hydroxyacyl Coenzyme A Dehydrogenase, encoded by Ehhadh or Hsd17b4.
- CoA + 3-Oxoeicosanoyl Coenzyme A → Acetyl Coenzyme A + Stearoyl Coenzyme A (N-C18:0 Coenzyme A) in the peroxisome. Acetyl Coenzyme A C-Acyltransferase, encoded by Acaa1b or Myo5b.
- NAD+ + CoA + Tetracosanoyl Coenzyme A + Oxygen + H2O → H+ + NADH + Acetyl Coenzyme A + Hydrogen Peroxide + Docosanoyl Coenzyme A in the peroxisome. Fatty Acid Beta Oxidation (C24->C22), Peroxisomal, encoded by Acox1 and Ehhadh and Hsd17b4 and Acaa1b.
- NAD+ + CoA + Oxygen + H2O + Docosanoyl Coenzyme A → H+ + NADH + Acetyl Coenzyme A + Hydrogen Peroxide + Arachidoyl Coenzyme A in the peroxisome. Fatty Acid Beta Oxidation (C22->C20), Peroxisomal, encoded by Acox1 and Ehhadh and Hsd17b4 and Acaa1b.
- Oxygen + Docosanoyl Coenzyme A → Hydrogen Peroxide + (2E)-Docosenoyl Coenzyme A in the peroxisome. Acyl Coenzyme A Oxidase, encoded by Acox3 or Acox1.
- H2O + (2E)-Docosenoyl Coenzyme A → 3-Hydroxydocosanoyl Coenzyme A in the peroxisome. Enoyl Coenzyme A Hydratase, encoded by Ehhadh.
- NAD+ + 3-Hydroxydocosanoyl Coenzyme A → H+ + NADH + 3-Oxodocosanoyl Coenzyme A in the peroxisome. 3-Hydroxyacyl Coenzyme A Dehydrogenase, encoded by Ehhadh or Hsd17b4.
- CoA + 3-Oxodocosanoyl Coenzyme A → Acetyl Coenzyme A + Arachidoyl Coenzyme A in the peroxisome. Acetyl Coenzyme A C-Acyltransferase, encoded by Acaa1b or Myo5b.
- Tetracosanoyl Coenzyme A + Oxygen → Hydrogen Peroxide + (2E)-Tetracosenoyl Coenzyme A in the peroxisome. Acyl Coenzyme A Oxidase, encoded by Acox3 or Acox1.
- H2O + (2E)-Tetracosenoyl Coenzyme A → 3-Hydroxytetracosanoyl Coenzyme A in the peroxisome. Enoyl Coenzyme A Hydratase, encoded by Ehhadh.
- NAD+ + 3-Hydroxytetracosanoyl Coenzyme A → H+ + NADH + 3-Oxotetracosanoyl Coenzyme A in the peroxisome. 3-Hydroxyacyl Coenzyme A Dehydrogenase, encoded by Ehhadh or Hsd17b4.
- CoA + 3-Oxotetracosanoyl Coenzyme A → Acetyl Coenzyme A + Docosanoyl Coenzyme A in the peroxisome. Acetyl Coenzyme A C-Acyltransferase, encoded by Acaa1b or Myo5b.
- H2O + Formyl Coenzyme A → H+ + CoA + Formate in the cytoplasm. Formyl coa hydrolase (EC 3.1.2.10), no gene assigned.
- NAD+ + Formate → NADH + CO2 in the cytoplasm. Formate dehydrogenase (EC 1.2.1.2), encoded by Aldh1l1.
- Cholesterol + Phosphatidylcholine → 1-Acyl-Sn-Glycero-3-Phosphocholine + Cholesterol Ester in the extracellular. Lecithin-cholesterol acyltransferase, encoded by Lcat.
- H2O + Diglyceride → H+ + Monoacylglycerol 2 + R Total in the extracellular. Lipase, extracellular, encoded by Lipc.
- H2O + Monoacylglycerol 2 → H+ + R Total 2 Position + Glycerol in the extracellular. Lipase, extracellular, encoded by Lipc.
- H+ + CoA + Arachidonate → H2O + Arachidonoyl Coenzyme A in the peroxisome. Palmitoyl-CoA hydrolase Fatty acid elongation in mitochondria EC:3.1.2.22 EC:3.1.2.2, encoded by Acot7 or Acot2 or Ppt1 or Acot4 or Acot3 or Ppt2.